MapMan bin: Chromatin organisation > post-translational histone modification > histone deacetylation > HD1 histone deacetylase family > class-I histone deacetylase activities > HDA9-PWR deacetylation complex
Species: Ananas comosus
Database: MapMan bin assignment (PLAZA 5.0)
Identifier: 12.3.2.1.1.1
Parent bin: Chromatin organisation > post-translational histone modification > histone deacetylation > HD1 histone deacetylase family > class-I histone deacetylase activities
Child terms with annotated genes: Chromatin organisation > post-translational histone modification > histone deacetylation > HD1 histone deacetylase family > class-I histone deacetylase activities > HDA9-PWR deacetylation complex > component PWR (1); Chromatin organisation > post-translational histone modification > histone deacetylation > HD1 histone deacetylase family > class-I histone deacetylase activities > HDA9-PWR deacetylation complex > component HOS15 (2)

Chromatin organisation > post-translational histone modification > histone deacetylation > HD1 histone deacetylase family > class-I histone deacetylase activities > HDA9-PWR deacetylation complex > component PWR (1):
Aco001552

Chromatin organisation > post-translational histone modification > histone deacetylation > HD1 histone deacetylase family > class-I histone deacetylase activities > HDA9-PWR deacetylation complex > component HOS15 (2):
Aco008529, Aco004889
